Pathway: Pyrimidine metabolism - Lactobacillus johnsonii DPC 6026
KEGG pathway ljh00240
Organism: Lactobacillus johnsonii DPC 6026 (Prokaryotes > Bacteria > Bacilli > Lactobacillus)
Projected from a reference pathway through KEGG orthologs, so not all of it need apply to this organism.
Class: Metabolism > Nucleotide metabolism

De novo pyrimidine biosynthesis, glutamine (+ PRPP) => UMP (module M00051, partly present)
Step 1: L-Glutamine => Carbamoyl phosphate. 2 ATP + L-Glutamine + HCO3- + H2O <=> 2 ADP + Orthophosphate + L-Glutamate + Carbamoyl phosphate (R00575, EC 6.3.5.5). Catalysed by carbamoyl-phosphate synthase large subunit: LJP_0977, LJP_0904; carbamoyl-phosphate synthase small subunit: LJP_0976, LJP_0903.
Step 2: Carbamoyl phosphate => N-Carbamoyl-L-aspartate. Carbamoyl phosphate + L-Aspartate <=> Orthophosphate + N-Carbamoyl-L-aspartate (R01397, EC 2.1.3.2). Catalysed by aspartate carbamoyltransferase catalytic subunit: LJP_0901.
Step 3: N-Carbamoyl-L-aspartate <=> (S)-Dihydroorotate. (S)-Dihydroorotate + H2O <=> N-Carbamoyl-L-aspartate (R01993, EC 3.5.2.3). Catalysed by dihydroorotase: LJP_0902.
Step 4: (S)-Dihydroorotate <=> Orotate. (S)-Dihydroorotate + Fumarate <=> Orotate + Succinate (R01867, EC 1.3.98.1). Catalysed by dihydroorotate dehydrogenase (fumarate): LJP_0899.
Step 5: Orotate + 5-Phospho-alpha-D-ribose 1-diphosphate <=> Orotidine 5'-phosphate. Orotidine 5'-phosphate + Diphosphate <=> Orotate + 5-Phospho-alpha-D-ribose 1-diphosphate (R01870, EC 2.4.2.10). Catalysed by orotate phosphoribosyltransferase: LJP_0897c.
Step 6: Orotidine 5'-phosphate => UMP. Orotidine 5'-phosphate <=> UMP + CO2 (R00965, EC 4.1.1.23). Catalysed by orotidine-5'-phosphate decarboxylase: LJP_0898c.

Pyrimidine deoxyribonucleotide biosynthesis, UDP => dTTP (module M00938, partly present)
Step 1: UDP => dUDP. dUDP + Thioredoxin disulfide + H2O <=> Thioredoxin + UDP (R02018, EC 1.17.4.1). Catalysed by ribonucleoside-diphosphate reductase beta chain: LJP_1613.
Step 2: dUDP <=> dUTP. Reaction R02331. No gene is listed for this step.
Step 3: dUTP => dUMP. dUTP + H2O <=> dUMP + Diphosphate (R02100, EC 3.6.1.23). Catalysed by dUTP diphosphatase: LJP_0374.
Step 4: dUMP => dTMP. dUMP + 5,10-Methylenetetrahydrofolate <=> Dihydrofolate + dTMP (R02101, EC 2.1.1.45). Catalysed by thymidylate synthase: LJP_0758.
Step 5: dTMP => dTDP. ATP + dTMP <=> ADP + dTDP (R02094, EC 2.7.4.9). Catalysed by dTMP kinase: LJP_0407.
Step 6: dTDP <=> dTTP. Reaction R02093. No gene is listed for this step.

Pyrimidine ribonucleotide biosynthesis, UMP => UDP/UTP,CDP/CTP (module M00052, partly present)
Step 1: UMP <=> UDP. ATP + UMP <=> ADP + UDP (R00158, EC 2.7.4.22). Catalysed by uridylate kinase: LJP_0731.
Step 2: UDP <=> UTP. Reaction R00156. No gene is listed for this step.
Step 3: UTP => CTP. ATP + UTP + Ammonia <=> ADP + Orthophosphate + CTP (R00571, EC 6.3.4.2). Catalysed by CTP synthase: LJP_0228. Alternatively: ATP + UTP + L-Glutamine + H2O <=> ADP + Orthophosphate + CTP + L-Glutamate (R00573, EC 6.3.4.2). Catalysed by CTP synthase: LJP_0228.
Step 4: CTP <=> CDP. Reaction R00570. No gene is listed for this step.

Further reactions
Uracil => UMP. UMP + Diphosphate <=> Uracil + 5-Phospho-alpha-D-ribose 1-diphosphate (R00966, EC 2.4.2.9). Catalysed by uracil phosphoribosyltransferase: LJP_1221c; pyrimidine operon attenuation protein / uracil phosphoribosyltransferase: LJP_0900, LJP_0905.
Uridine => UMP. ATP + Uridine <=> ADP + UMP (R00964, EC 2.7.1.48). Catalysed by uridine kinase: LJP_0567c.
Uridine => UMP. UTP + Uridine <=> UDP + UMP (R00967). Catalysed by uridine kinase: LJP_0567c.
Uridine => UMP. GTP + Uridine <=> GDP + UMP (R00968, EC 2.7.1.48). Catalysed by uridine kinase: LJP_0567c.
Uridine => UMP. ITP + Uridine <=> IDP + UMP (R00970). Catalysed by uridine kinase: LJP_0567c.
Uridine => UMP. dGTP + Uridine <=> dGDP + UMP (R01880). Catalysed by uridine kinase: LJP_0567c.
Uridine => UMP. dTTP + Uridine <=> dTDP + UMP (R02097). Catalysed by uridine kinase: LJP_0567c.
Uridine => UMP. dCTP + Uridine <=> dCDP + UMP (R02327). Catalysed by uridine kinase: LJP_0567c.
Uridine => UMP. dUTP + Uridine <=> dUDP + UMP (R02332). Catalysed by uridine kinase: LJP_0567c.
dUMP => dUDP. ATP + dUMP <=> ADP + dUDP (R02098, EC 2.7.4.9). Catalysed by dTMP kinase: LJP_0407.
Deoxyuridine => dUMP. ATP + Deoxyuridine <=> ADP + dUMP (R02099, EC 2.7.1.21). Catalysed by thymidine kinase: LJP_1225c.
Thymidine => dTMP. ATP + Thymidine <=> ADP + dTMP (R01567, EC 2.7.1.21). Catalysed by thymidine kinase: LJP_1225c.
UTP => dUTP. UTP + Formate <=> dUTP + CO2 + H2O (R11635, EC 1.1.98.6). Catalysed by ribonucleoside-triphosphate reductase (formate): LJP_0143.
Cytidine => CMP. ATP + Cytidine <=> ADP + CMP (R00513, EC 2.7.1.48). Catalysed by uridine kinase: LJP_0567c.
Cytidine => CMP. UTP + Cytidine <=> UDP + CMP (R00516). Catalysed by uridine kinase: LJP_0567c.
CMP <=> CDP. ATP + CMP <=> ADP + CDP (R00512, EC 2.7.4.25). Catalysed by CMP/dCMP kinase: LJP_1075c.
CDP => dCDP. dCDP + Thioredoxin disulfide + H2O <=> Thioredoxin + CDP (R02024, EC 1.17.4.1). Catalysed by ribonucleoside-diphosphate reductase beta chain: LJP_1613.
dCMP => dUMP. dCMP + H2O <=> dUMP + Ammonia (R01663, EC 3.5.4.12). Catalysed by dCMP deaminase: LJP_0204.
dCMP <=> dCDP. ATP + dCMP <=> ADP + dCDP (R01665, EC 2.7.4.25). Catalysed by CMP/dCMP kinase: LJP_1075c.
Cytidine => CMP. GTP + Cytidine <=> GDP + CMP (R00517, EC 2.7.1.48). Catalysed by uridine kinase: LJP_0567c.
Cytidine => CMP. dATP + Cytidine <=> dADP + CMP (R01548). Catalysed by uridine kinase: LJP_0567c.
Cytidine => CMP. dGTP + Cytidine <=> dGDP + CMP (R02091). Catalysed by uridine kinase: LJP_0567c.
Cytidine => CMP. dCTP + Cytidine <=> dCDP + CMP (R02371). Catalysed by uridine kinase: LJP_0567c.
Cytidine => CMP. dUTP + Cytidine <=> dUDP + CMP (R02372). Catalysed by uridine kinase: LJP_0567c.
CTP => dCTP. CTP + Formate <=> dCTP + CO2 + H2O (R11636, EC 1.1.98.6). Catalysed by ribonucleoside-triphosphate reductase (formate): LJP_0143.
P1,P4-Bis(5'-uridyl) tetraphosphate => UTP. P1,P4-Bis(5'-uridyl) tetraphosphate + H2O <=> UTP + UMP (R00969, EC 3.6.1.17). Catalysed by bis(5'-nucleosidyl)-tetraphosphatase: LJP_0715.
2',3'-Cyclic UMP => 3'-UMP. 2',3'-Cyclic UMP + H2O <=> 3'-UMP (R03538, EC 3.1.4.16). Catalysed by 2',3'-cyclic-nucleotide 2'-phosphodiesterase / 3'-nucleotidase: LJP_1087c.
3'-UMP => Uridine. 3'-UMP + H2O <=> Uridine + Orthophosphate (R01877, EC 3.1.3.6). Catalysed by 2',3'-cyclic-nucleotide 2'-phosphodiesterase / 3'-nucleotidase: LJP_1087c.
2',3'-Cyclic CMP => 3'-CMP. 2',3'-Cyclic CMP + H2O <=> 3'-CMP (R03929, EC 3.1.4.16). Catalysed by 2',3'-cyclic-nucleotide 2'-phosphodiesterase / 3'-nucleotidase: LJP_1087c.
3'-CMP => Cytidine. 3'-CMP + H2O <=> Cytidine + Orthophosphate (R02370, EC 3.1.3.6). Catalysed by 2',3'-cyclic-nucleotide 2'-phosphodiesterase / 3'-nucleotidase: LJP_1087c.
